Chorismate biosynthesis in Luteibaculum oceani

Class: Metabolic intermediate biosynthesis. Proteins placed by automatic annotation (unreviewed entries).

Sub-pathway: chorismate from D-erythrose 4-phosphate and phosphoenolpyruvate
Step 3 of 7: 3-dehydroquinate dehydratase (EC 4.2.1.10). Genes: aroQ (FRX97_10345, A0A5C6UUF0)
  3-dehydroquinate = 3-dehydroshikimate + H2O [RHEA:21096]
Step 5 of 7: shikimate kinase (EC 2.7.1.71). Genes: aroK (FRX97_09800, A0A5C6UWE9)
  shikimate + ATP = 3-phosphoshikimate + ADP + H(+) [RHEA:13121]
Step 6 of 7: 3-phosphoshikimate 1-carboxyvinyltransferase (EC 2.5.1.19). Genes: aroA (FRX97_11025, A0A5C6UYK1), FRX97_05010 (A0A5C6VAL4)
  3-phosphoshikimate + phosphoenolpyruvate = 5-O-(1-carboxyvinyl)-3-phosphoshikimate + phosphate [RHEA:21256]
Step 7 of 7: chorismate synthase (EC 4.2.3.5). Genes: aroC (FRX97_05015, A0A5C6V8M0)
  5-O-(1-carboxyvinyl)-3-phosphoshikimate = chorismate + phosphate [RHEA:21020]
